Organism: Sequoiadendron giganteum
Source: MapMan bin assignment (PLAZA 5.0)

QE/qZ-type (7):
SEGI_19143, SEGI_11203, SEGI_26351, SEGI_03231, SEGI_19916, SEGI_14380, SEGI_00249

QH-type antenna (3):
SEGI_01007, SEGI_20624, SEGI_29406

MapMan bin: Photosynthesis > photophosphorylation > photosystem II > photosynthetic acclimation > non-photochemical quenching (NPQ)
Identifier: 1.1.1.5.3
Parent bin: Photosynthesis > photophosphorylation > photosystem II > photosynthetic acclimation
Child terms with annotated genes: Photosynthesis > photophosphorylation > photosystem II > photosynthetic acclimation > non-photochemical quenching (NPQ) > qE/qZ-type quenching (7); Photosynthesis > photophosphorylation > photosystem II > photosynthetic acclimation > non-photochemical quenching (NPQ) > qH-type antenna quenching (3)
